Olfactory transduction - Otolemur garnettii (small-eared galago) (part 1 of 2)
KEGG pathway oga04740
Organism: Otolemur garnettii (small-eared galago) (Eukaryotes > Animals > Mammals > Primates)
The steps and any description are KEGG's general ones. This genome's genes are matched to them by orthology.
Class: Organismal Systems > Sensory system

Within the compact cilia of the olfactory receptor neurons (ORNs) a cascade of enzymatic activity transduces the binding of an odorant molecule to a receptor into an electrical signal that can be transmitted to the brain. Odorant molecules bind to a receptor protein (R) coupled to an olfactory specific Gs-protein (G) and activate a type III adenylyl cyclase (AC), increasing intracellular cAMP levels. cAMP targets an olfactory-specific cyclic-nucleotide gated ion channel (CNG), allowing cations, particularly Na and Ca, to flow down their electrochemical gradients into the cell, depolarizing the ORN. Furthermore, the Ca entering the cell is able to activate a Ca-activated Cl channel, which would allow Cl to flow out of the cell, thus further increasing the depolarization. Elevated intracellular Ca causes adaptation by at least two different molecular steps: inhibition of the activity of adenylyl cyclase via CAMKII-dependent phosphorylation and down-regulation of the affinity of the CNG channel to cAMP.

Interactions and regulation (reference wiring, genes placed by orthology):
OLFR600 group (OLFR600, OLFR601, OLR135, OLR136, OLFR639, OR2B3, OLR72_1, 100940332 [OLFR], 100940337 [OLFR], 100940340 [OLFR], 100940440 [OLFR], 100940468 [OLFR], 100940585 [OLFR], 100940586 [OLFR], 100940648 [OLFR], 100940652 [OLFR], 100940658 [OLFR], 100940754 [OLFR], 100940761 [OLFR], 100940785 [OLFR], 100940806 [OLFR], 100940880 [OLFR], 100940903 [OLFR], 100940904 [OLFR], 100940941 [OLFR], 100940969 [OLFR], 100940973 [OLFR], 100940979 [OLFR], 100941070 [OLFR], 100941072 [OLFR], 100941098 [OLFR], 100941120 [OLFR], 100941221 [OLFR], 100941222 [OLFR], 100941261 [OLFR], 100941287 [OLFR], 100941292 [OLFR], 100941296 [OLFR], 100941386 [OLFR], 100941388 [OLFR], 100941412 [OLFR], 100941432 [OLFR], 100941459 [OLFR], 100941532 [OLFR], 100941533 [OLFR], 100941573 [OLFR], 100941599 [OLFR], 100941604 [OLFR], 100941608 [OLFR], 100941701 [OLFR], 100941722 [OLFR], 100941743 [OLFR], 100941757 [OLFR], 100941841 [OLFR], 100941842 [OLFR], 100941906 [OLFR], 100941912 [OLFR], 100941918 [OLFR], 100942039 [OLFR], 100942158 [OLFR], 100942159 [OLFR], 100942226 [OLFR], 100942231 [OLFR], 100942334 [OLFR], 100942337 [OLFR], 100942357 [OLFR], 100942473 [OLFR], 100942474 [OLFR], 100942535 [OLFR], 100942539 [OLFR], 100942588 [OLFR], 100942641 [OLFR], 100942662 [OLFR], 100942789 [OLFR], 100942845 [OLFR], 100942851 [OLFR], 100942855 [OLFR], 100942873 [OLFR], 100942904 [OLFR], 100942956 [OLFR], 100943104 [OLFR], 100943162 [OLFR], 100943170 [OLFR], 100943186 [OLFR], 100943217 [OLFR], 100943219 [OLFR], 100943269 [OLFR], 100943276 [OLFR], 100943308 [OLFR], 100943415 [OLFR], 100943478 [OLFR], 100943494 [OLFR], 100943510 [OLFR], 100943582 [OLFR], 100943583 [OLFR], 100943593 [OLFR], 100943616 [OLFR], 100943622 [OLFR], 100943734 [OLFR], 100943816 [OLFR], 100943855 [OLFR], 100943902 [OLFR], 100943942 [OLFR], 100943947 [OLFR], 100943962 [OLFR], 100944058 [OLFR], 100944060 [OLFR], 100944124 [OLFR], 100944126 [OLFR], 100944180 [OLFR], 100944233 [OLFR], 100944237 [OLFR], 100944263 [OLFR], 100944270 [OLFR], 100944378 [OLFR], 100944438 [OLFR], 100944479 [OLFR], 100944497 [OLFR], 100944543 [OLFR], 100944548 [OLFR], 100944592 [OLFR], 100944607 [OLFR], 100944698 [OLFR], 100944702 [OLFR], 100944761 [OLFR], 100944763 [OLFR], 100944798 [OLFR], 100944817 [OLFR], 100944862 [OLFR], 100944866 [OLFR], 100944869 [OLFR], 100944907 [OLFR], 100944966 [OLFR], 100945017 [OLFR], 100945020 [OLFR], 100945024 [OLFR], 100945082 [OLFR], 100945181 [OLFR], 100945184 [OLFR], 100945229 [OLFR], 100945241 [OLFR], 100945288 [OLFR], 100945335 [OLFR], 100945342 [OLFR], 100945401 [OLFR], 100945403 [OLFR], 100945430 [OLFR], 100945446 [OLFR], 100945494 [OLFR], 100945500 [OLFR], 100945504 [OLFR], 100945546 [OLFR], 100945650 [OLFR], 100945656 [OLFR], 100945714 [OLFR], 100945716 [OLFR], 100945741 [OLFR], 100945745 [OLFR], 100945760 [OLFR], 100945808 [OLFR], 100945814 [OLFR], 100945866 [OLFR], 100945969 [OLFR], 100945976 [OLFR], 100946027 [OLFR], 100946051 [OLFR], 100946115 [OLFR], 100946121 [OLFR], 100946174 [OLFR], 100946239 [OLFR], 100946278 [OLFR], 100946327 [OLFR], 100946329 [OLFR], 100946337 [OLFR], 100946339 [OLFR], 100946381 [OLFR], 100946386 [OLFR], 100946426 [OLFR], 100946432 [OLFR], 100946436 [OLFR], 100946470 [OLFR], 100946482 [OLFR], 100946526 [OLFR], 100946552 [OLFR], 100946594 [OLFR], 100946602 [OLFR], 100946644 [OLFR], 100946655 [OLFR], 100946657 [OLFR], 100946684 [OLFR], 100946703 [OLFR], 100946709 [OLFR], 100946750 [OLFR], 100946760 [OLFR], 100946795 [OLFR], 100946807 [OLFR], 100946818 [OLFR], 100946860 [OLFR], 100946877 [OLFR], 100946909 [OLFR], 100946915 [OLFR], 100946916 [OLFR], 100946959 [OLFR], 100946969 [OLFR], 100946971 [OLFR], 100947013 [OLFR], 100947065 [OLFR], 100947069 [OLFR], 100947078 [OLFR], 100947106 [OLFR], 100947117 [OLFR], 100947156 [OLFR], 100947177 [OLFR], 100947185 [OLFR], 100947219 [OLFR], 100947279 [OLFR], 100947303 [OLFR], 100947327 [OLFR], 100947376 [OLFR], 100947381 [OLFR], 100947388 [OLFR], 100947416 [OLFR], 100947428 [OLFR], 100947494 [OLFR], 100947502 [OLFR], 100947536 [OLFR], 100947551 [OLFR], 100947595 [OLFR], 100947648 [OLFR], 100947695 [OLFR], 100947699 [OLFR], 100947705 [OLFR], 100947743 [OLFR], 100947754 [OLFR], 100947791 [OLFR], 100947849 [OLFR], 100947852 [OLFR], 100947859 [OLFR], 100947860 [OLFR], 100947944 [OLFR], 100947971 [OLFR], 100948017 [OLFR], 100948021 [OLFR], 100948028 [OLFR], 100948068 [OLFR], 100948125 [OLFR], 100948127 [OLFR], 100948168 [OLFR], 100948170 [OLFR], 100948283 [OLFR], 100948287 [OLFR], 100948339 [OLFR], 100948344 [OLFR], 100948351 [OLFR], 100948386 [OLFR], 100948441 [OLFR], 100948443 [OLFR], 100948485 [OLFR], 100948579 [OLFR], 100948654 [OLFR], 100948658 [OLFR], 100948665 [OLFR], 100948698 [OLFR], 100948745 [OLFR], 100948749 [OLFR], 100948791 [OLFR], 100948802 [OLFR], 100948885 [OLFR], 100948903 [OLFR], 100948959 [OLFR], 100948962 [OLFR], 100949002 [OLFR], 100949010 [OLFR], 100949047 [OLFR], 100949097 [OLFR], 100949215 [OLFR], 100949276 [OLFR], 100949279 [OLFR], 100949286 [OLFR], 100949317 [OLFR], 100949368 [OLFR], 100949417 [OLFR], 100949429 [OLFR], 100949525 [OLFR], 100949603 [OLFR], 100949606 [OLFR], 100949612 [OLFR], 100949643 [OLFR], 100949693 [OLFR], 100949742 [OLFR], 100949822 [OLFR], 100949846 [OLFR], 100949866 [OLFR], 100949920 [OLFR], 100949923 [OLFR], 100949928 [OLFR], 100949960 [OLFR], 100950014 [OLFR], 100950068 [OLFR], 100950136 [OLFR], 100950143 [OLFR], 100950239 [OLFR], 100950278 [OLFR], 100950332 [OLFR], 100950383 [OLFR], 100950448 [OLFR], 100950450 [OLFR], 100950456 [OLFR], 100950459 [OLFR], 100950551 [OLFR], 100950554 [OLFR], 100950638 [OLFR], 100950689 [OLFR], 100950750 [OLFR], 100950759 [OLFR], 100950812 [OLFR], 100950854 [OLFR], 100950889 [OLFR], 100950899 [OLFR], 100950900 [OLFR], 100951004 [OLFR], 100951020 [OLFR], 100951066 [OLFR], 100951078 [OLFR], 100951103 [OLFR], 100951176 [OLFR], 100951179 [OLFR], 100951201 [OLFR], 100951214 [OLFR], 100951322 [OLFR], 100951378 [OLFR], 100951414 [OLFR], 100951484 [OLFR], 100951487 [OLFR], 100951524 [OLFR], 100951539 [OLFR], 100951640 [OLFR], 100951649 [OLFR], 100951699 [OLFR], 100951704 [OLFR], 100951735 [OLFR], 100951751 [OLFR], 100951753 [OLFR], 100951804 [OLFR], 100951807 [OLFR], 100951832 [OLFR], 100951842 [OLFR], 100951903 [OLFR], 100951953 [OLFR], 100951962 [OLFR], 100952021 [OLFR], 100952069 [OLFR], 100952126 [OLFR], 100952147 [OLFR], 100952158 [OLFR], 100952264 [OLFR], 100952271 [OLFR], 100952272 [OLFR], 100952327 [OLFR], 100952333 [OLFR], 100952388 [OLFR], 100952446 [OLFR], 100952448 [OLFR], 100952473 [OLFR], 100952484 [OLFR], 100952540 [OLFR], 100952547 [OLFR], 100952588 [OLFR], 100952646 [OLFR], 100952648 [OLFR], 100952657 [OLFR], 100952688 [OLFR], 100952705 [OLFR], 100952763 [OLFR], 100952793 [OLFR], 100952802 [OLFR], 100952859 [OLFR], 100952868 [OLFR], 100952964 [OLFR], 100952969 [OLFR], 100953006 [OLFR], 100953019 [OLFR], 100953025 [OLFR], 100953078 [OLFR], 100953107 [OLFR], 100953178 [OLFR], 100953185 [OLFR], 100953223 [OLFR], 100953278 [OLFR], 100953282 [OLFR], 100953287 [OLFR], 100953318 [OLFR], 100953332 [OLFR], 100953386 [OLFR], 100953389 [OLFR], 100953415 [OLFR], 100953455 [OLFR], 100953490 [OLFR], 100953529 [OLFR], 100953581 [OLFR], 100953589 [OLFR], 100953593 [OLFR], 100953634 [OLFR], 100953707 [OLFR], 100953709 [OLFR], 100953755 [OLFR], 100953776 [OLFR], 100953809 [OLFR], 100953847 [OLFR], 100953896 [OLFR], 100953897 [OLFR], 100953907 [OLFR], 100953955 [OLFR], 100954054 [OLFR], 100954131 [OLFR], 100954167 [OLFR], 100954212 [OLFR], 100954213 [OLFR], 100954228 [OLFR], 100954268 [OLFR], 100954341 [OLFR], 100954361 [OLFR], 100954397 [OLFR], 100954436 [OLFR], 100954441 [OLFR], 100954482 [OLFR], 100954528 [OLFR], 100954540 [OLFR], 100954568 [OLFR], 100954578 [OLFR], 100954670 [OLFR], 100954707 [OLFR], 100954749 [OLFR], 100954779 [OLFR], 100954792 [OLFR], 100954841 [OLFR], 100954855 [OLFR], 100954883 [OLFR], 100954892 [OLFR], 100954963 [OLFR], 100954985 [OLFR], 100955020 [OLFR], 100955028 [OLFR], 100955059 [OLFR], 100955094 [OLFR], 100955108 [OLFR], 100955156 [OLFR], 100955167 [OLFR], 100955190 [OLFR], 100955199 [OLFR], 100955233 [OLFR], 100955295 [OLFR], 100955305 [OLFR], 100955330 [OLFR], 100955337 [OLFR], 100955366 [OLFR], 100955404 [OLFR], 100955420 [OLFR], 100955503 [OLFR], 100955511 [OLFR], 100955529 [OLFR], 100955548 [OLFR], 100955611 [OLFR], 100955621 [OLFR], 100955646 [OLFR], 100955686 [OLFR], 100955717 [OLFR], 100955733 [OLFR], 100955820 [OLFR], 100955826 [OLFR], 100955863 [OLFR], 100955880 [OLFR], 100955933 [OLFR], 100955972 [OLFR], 100956005 [OLFR], 100956010 [OLFR], 100956035 [OLFR], 100956049 [OLFR], 100956105 [OLFR], 100956133 [OLFR], 100956153 [OLFR], 100956175 [OLFR], 100956243 [OLFR], 100956282 [OLFR], 100956311 [OLFR], 100956315 [OLFR], 100956321 [OLFR], 100956361 [OLFR], 100956375 [OLFR], 100956379 [OLFR], 100956449 [OLFR], 100956528 [OLFR], 100956556 [OLFR], 100956594 [OLFR], 100956616 [OLFR], 100956622 [OLFR], 100956627 [OLFR], 100956633 [OLFR], 100956659 [OLFR], 100956674 [OLFR], 100956769 [OLFR], 100956809 [OLFR], 100956847 [OLFR], 100956872 [OLFR], 100956910 [OLFR], 100956944 [OLFR], 100956978 [OLFR], 100956986 [OLFR], 100957051 [OLFR], 100957084 [OLFR], 100957123 [OLFR], 100957188 [OLFR], 100957220 [OLFR], 100957247 [OLFR], 100957253 [OLFR], 100957361 [OLFR], 100957430 [OLFR], 100957468 [OLFR], 100957527 [OLFR], 100957548 [OLFR], 100957551 [OLFR], 100957558 [OLFR], 100957597 [OLFR], 100957664 [OLFR], 100957742 [OLFR], 100957764 [OLFR], 100957776 [OLFR], 100957844 [OLFR], 100957870 [OLFR], 100957882 [OLFR], 100957920 [OLFR], 100957976 [OLFR], 100957989 [OLFR], 100958033 [OLFR], 100958095 [OLFR], 100958106 [OLFR], 100958176 [OLFR], 100958214 [OLFR], 100958246 [OLFR], 100958258 [OLFR], 100958297 [OLFR], 100958304 [OLFR], 100958312 [OLFR], 100958351 [OLFR], 100958368 [OLFR], 100958388 [OLFR], 100958409 [OLFR], 100958493 [OLFR], 100958499 [OLFR], 100958531 [OLFR], 100958569 [OLFR], 100958625 [OLFR], 100958633 [OLFR], 100958674 [OLFR], 100958712 [OLFR], 100958736 [OLFR], 100958814 [OLFR], 100958820 [OLFR], 100958848 [OLFR], 100958851 [OLFR], 100958887 [OLFR], 100958938 [OLFR], 100958944 [OLFR], 100958987 [OLFR], 100959026 [OLFR], 100959049 [OLFR], 100959124 [OLFR], 100959129 [OLFR], 100959161 [OLFR], 100959250 [OLFR], 100959255 [OLFR], 100959259 [OLFR], 100959338 [OLFR], 100959438 [OLFR], 100959481 [OLFR], 100959568 [OLFR], 100959573 [OLFR], 100959576 [OLFR], 100959619 [OLFR], 100959656 [OLFR], 100959751 [OLFR], 100959755 [OLFR], 100959773 [OLFR], 100959799 [OLFR], 100959819 [OLFR], 100959883 [OLFR], 100959888 [OLFR], 100959891 [OLFR], 100959934 [OLFR], 100959971 [OLFR], 100960061 [OLFR], 100960064 [OLFR], 100960080 [OLFR], 100960102 [OLFR], 100960123 [OLFR], 100960182 [OLFR], 100960192 [OLFR], 100960193 [OLFR], 100960239 [OLFR], 100960278 [OLFR], 100960310 [OLFR], 100960369 [OLFR], 100960372 [OLFR], 100960408 [OLFR], 100960430 [OLFR], 100960490 [OLFR], 100960501 [OLFR], 100960524 [OLFR], 100960550 [OLFR], 100960570 [OLFR], 100960590 [OLFR], 100960623 [OLFR], 100960682 [OLFR], 100960685 [OLFR], 100960703 [OLFR], 100960720 [OLFR], 100960722 [OLFR], 100960748 [OLFR], 100960799 [OLFR], 100960809 [OLFR], 100960862 [OLFR], 100960905 [OLFR], 100960916 [OLFR], 100960936 [OLFR], 100960998 [OLFR], 100961020 [OLFR], 100961037 [OLFR], 100961041 [OLFR], 100961065 [OLFR], 100961124 [OLFR], 100961157 [OLFR], 100961183 [OLFR], 100961221 [OLFR], 100961251 [OLFR], 100961316 [OLFR], 100961341 [OLFR], 100961356 [OLFR], 100961362 [OLFR], 100961432 [OLFR], 100961449 [OLFR], 100961451 [OLFR], 100961502 [OLFR], 100961539 [OLFR], 100961566 [OLFR], 100961657 [OLFR], 100961672 [OLFR], 100961676 [OLFR], 100961742 [OLFR], 100961760 [OLFR], 100961762 [OLFR], 100961814 [OLFR], 100961882 [OLFR], 100961887 [OLFR], 100961919 [OLFR], 100961988 [OLFR], 100962017 [OLFR], 100962023 [OLFR], 100962060 [OLFR], 100962074 [OLFR], 100962131 [OLFR], 100962168 [OLFR], 100962181 [OLFR], 100962227 [OLFR], 100962285 [OLFR], 100962300 [OLFR], 100962303 [OLFR], 100962329 [OLFR], 100962335 [OLFR], 100962370 [OLFR], 100962384 [OLFR], 100962442 [OLFR], 100962500 [OLFR], 100962506 [OLFR], 100962537 [OLFR], 100962591 [OLFR], 100962608 [OLFR], 100962643 [OLFR], 100962680 [OLFR], 100962693 [OLFR], 100962748 [OLFR], 100962783 [OLFR], 100962795 [OLFR], 100962806 [OLFR], 100962809 [OLFR], 100962812 [OLFR], 100962843 [OLFR], 100962900 [OLFR], 100962914 [OLFR], 100962990 [OLFR], 100963132 [OLFR], 100963135 [OLFR], 100963164 [OLFR], 100963221 [OLFR], 100963234 [OLFR], 100963238 [OLFR], 100963308 [OLFR], 100963382 [OLFR], 100963417 [OLFR], 100963445 [OLFR], 100963446 [OLFR], 100963452 [OLFR], 100963484 [OLFR], 100963501 [OLFR], 100963539 [OLFR], 100963557 [OLFR], 100963586 [OLFR], 100963625 [OLFR], 100963700 [OLFR], 100963705 [OLFR], 100963734 [OLFR], 100963761 [OLFR], 100963768 [OLFR], 100963799 [OLFR], 100963871 [OLFR], 100963875 [OLFR], 100964016 [OLFR], 100964056 [OLFR], 100964085 [OLFR], 100964089 [OLFR], 100964122 [OLFR], 100964181 [OLFR], 100964209 [OLFR], 100964369 [OLFR], 100964434 [OLFR], 100964495 [OLFR], 100964522 [OLFR], 100964649 [OLFR], 100964665 [OLFR], 100964681 [OLFR], 100964685 [OLFR], 100964703 [OLFR], 100964747 [OLFR], 100964762 [OLFR], 100964813 [OLFR], 100964962 [OLFR], 100964998 [OLFR], 100965027 [OLFR], 100965056 [OLFR], 100965070 [OLFR], 100965123 [OLFR], 100965128 [OLFR], 100965197 [OLFR], 100965276 [OLFR], 100965306 [OLFR], 100965367 [OLFR], 100965381 [OLFR], 100965434 [OLFR], 100965436 [OLFR], 100965597 [OLFR], 100965629 [OLFR], 100965661 [OLFR], 100965693 [OLFR], 100965755 [OLFR], 100965889 [OLFR], 100965912 [OLFR], 100965982 [OLFR], 100966010 [OLFR], 100966073 [OLFR], 100966202 [OLFR], 100966226 [OLFR], 100966227 [OLFR], 100966288 [OLFR], 100966294 [OLFR], 100966325 [OLFR], 100966395 [OLFR], 100966415 [OLFR], 100966524 [OLFR], 100966544 [OLFR], 100966545 [OLFR], 100966587 [OLFR], 100966604 [OLFR], 100966613 [OLFR], 100966707 [OLFR], 100966837 [OLFR], 100966855 [OLFR], 100966901 [OLFR], 100966918 [OLFR], 100966922 [OLFR], 100966923 [OLFR], 100966926 [OLFR], 100967018 [OLFR], 100967050 [OLFR], 100967062 [OLFR], 100967164 [OLFR], 100967165 [OLFR], 105886303 [OLFR], 105886530 [OLFR], 105886972 [OLFR], 105887135 [OLFR], 105887680 [OLFR], 105887745 [OLFR], 105887746 [OLFR], 105888276 [OLFR], 105888279 [OLFR], 105888281 [OLFR], 111722405 [OLFR], 111727614 [OLFR], 111728358 [OLFR]) activates GNAL group (GNAL, GNB1, GNG7, GNG13).
GNAL group activates ADCY3.
ADCY3 activates 3',5'-Cyclic AMP.
3',5'-Cyclic AMP activates CNGA2/CNGA4/CNGB1.
Calcium cation activates ANO2.
Calcium cation activates NCALD by binding.
NCALD activates GUCY2D/100945296 [GUCY2D_E].
GUCY2D/100945296 [GUCY2D_E] activates 3',5'-Cyclic GMP.
3',5'-Cyclic GMP activates PRKG1/PRKG2 and CNGA3.
GRK2/GRK3 inhibits OLFR600 group by phosphorylation.
3',5'-Cyclic AMP activates PRKACA/PRKACB.
PRKACA/PRKACB inhibits OLFR600 group by phosphorylation.
ARRB1/ARRB2 inhibits OLFR600 group by phosphorylation.
RGS2 inhibits ADCY3.
3',5'-Cyclic GMP activates PDE2A.
Calcium cation activates CALM3 group (CALM3, CALM2, CALM1, CALML4, CALML5, CALML6, 100942721 [CALM], 100952803 [CALM], 100956147 [CALM]) by binding.
CALM3 group inhibits CNGA2/CNGA4/CNGB1.
CALM3 group activates CAMK2G group (CAMK2G, CAMK2A, CAMK2B, CAMK2D) and PDE1B/PDE1A/PDE1C.
CAMK2G group inhibits ADCY3 by phosphorylation.

Genes:
GRK2 (100943694): beta-adrenergic receptor kinase 1 [K00910; EC 2.7.11.15]
GRK3 (100966357): beta-adrenergic receptor kinase 2 isoform X4 [K00910; EC 2.7.11.15]
CALM3 (100941613): calmodulin-3 [K02183]
100942721: calmodulin-like [K02183]
CALM2 (100946498): calmodulin-2 [K02183]
CALM1 (100948288): calmodulin-1 [K02183]
100952803: calmodulin-like [K02183]
100956147: calmodulin-like [K02183]
CALML4 (100964319): calmodulin-like protein 4 isoform X1 [K02183]
CALML5 (100966114): calmodulin-like protein 5 [K02183]
CALML6 (105887316): calmodulin-like protein 6 [K02183]
100940332: olfactory receptor [K04257]
100940337: olfactory receptor [K04257]
100940340: olfactory receptor [K04257]
100940440: olfactory receptor [K04257]
100940468: olfactory receptor [K04257]
100940585: olfactory receptor [K04257]
100940586: olfactory receptor [K04257]
100940648: olfactory receptor [K04257]
100940652: olfactory receptor [K04257]
100940658: olfactory receptor [K04257]
100940754: olfactory receptor [K04257]
100940761: olfactory receptor [K04257]
100940785: olfactory receptor [K04257]
100940806: olfactory receptor [K04257]
100940880: olfactory receptor [K04257]
100940903: olfactory receptor [K04257]
100940904: olfactory receptor [K04257]
100940941: olfactory receptor [K04257]
100940969: olfactory receptor [K04257]
100940973: olfactory receptor [K04257]
100940979: olfactory receptor [K04257]
100941070: olfactory receptor [K04257]
100941072: olfactory receptor [K04257]
100941098: olfactory receptor [K04257]
100941120: olfactory receptor [K04257]
100941221: olfactory receptor [K04257]
100941222: olfactory receptor [K04257]
100941261: olfactory receptor [K04257]
100941287: olfactory receptor [K04257]
100941292: olfactory receptor [K04257]
100941296: olfactory receptor [K04257]
100941386: olfactory receptor [K04257]
100941388: olfactory receptor [K04257]
100941412: olfactory receptor [K04257]
100941432: olfactory receptor [K04257]
100941459: olfactory receptor [K04257]
100941532: olfactory receptor [K04257]
100941533: olfactory receptor [K04257]
100941573: olfactory receptor [K04257]
100941599: olfactory receptor [K04257]
100941604: olfactory receptor [K04257]
100941608: olfactory receptor [K04257]
100941701: olfactory receptor [K04257]
100941722: olfactory receptor [K04257]
100941743: olfactory receptor [K04257]
100941757: olfactory receptor [K04257]
100941841: olfactory receptor [K04257]
100941842: olfactory receptor [K04257]
100941906: olfactory receptor [K04257]
100941912: olfactory receptor [K04257]
100941918: olfactory receptor [K04257]
100942039: olfactory receptor [K04257]
100942158: olfactory receptor [K04257]
100942159: olfactory receptor [K04257]
100942226: olfactory receptor [K04257]
100942231: olfactory receptor [K04257]
100942334: olfactory receptor [K04257]
100942337: olfactory receptor [K04257]
100942357: olfactory receptor [K04257]
100942473: olfactory receptor [K04257]
100942474: olfactory receptor [K04257]
100942535: olfactory receptor [K04257]
100942539: olfactory receptor [K04257]
100942588: olfactory receptor [K04257]
100942641: olfactory receptor [K04257]
OLFR600 (100942644): olfactory receptor [K04257]
100942662: olfactory receptor [K04257]
100942789: olfactory receptor [K04257]
100942845: olfactory receptor [K04257]
100942851: olfactory receptor [K04257]
100942855: olfactory receptor [K04257]
100942873: olfactory receptor [K04257]
100942904: olfactory receptor [K04257]
100942956: olfactory receptor [K04257]
OLFR601 (100942959): olfactory receptor [K04257]
100943104: olfactory receptor [K04257]
100943162: olfactory receptor [K04257]
100943170: olfactory receptor [K04257]
100943186: olfactory receptor [K04257]
100943217: olfactory receptor [K04257]
100943219: olfactory receptor [K04257]
100943269: olfactory receptor [K04257]
100943276: olfactory receptor [K04257]
100943308: olfactory receptor [K04257]
100943415: olfactory receptor [K04257]
100943478: olfactory receptor [K04257]
100943494: olfactory receptor [K04257]
100943510: olfactory receptor [K04257]
100943582: olfactory receptor [K04257]
100943583: olfactory receptor [K04257]
OLR135 (100943590): olfactory receptor [K04257]
100943593: olfactory receptor [K04257]
100943616: olfactory receptor [K04257]
100943622: olfactory receptor [K04257]
100943734: olfactory receptor [K04257]
100943816: olfactory receptor [K04257]
100943855: olfactory receptor [K04257]
100943902: olfactory receptor [K04257]
OLR136 (100943910): olfactory receptor [K04257]
100943942: olfactory receptor [K04257]
100943947: olfactory receptor [K04257]
100943962: olfactory receptor [K04257]
100944058: olfactory receptor [K04257]
100944060: olfactory receptor [K04257]
100944124: olfactory receptor [K04257]
100944126: olfactory receptor [K04257]
100944180: olfactory receptor [K04257]
100944233: olfactory receptor [K04257]
100944237: olfactory receptor [K04257]
100944263: olfactory receptor [K04257]
100944270: olfactory receptor [K04257]
100944378: olfactory receptor [K04257]
100944438: olfactory receptor [K04257]
100944479: olfactory receptor [K04257]
100944497: olfactory receptor [K04257]
100944543: olfactory receptor [K04257]
100944548: olfactory receptor [K04257]
100944592: olfactory receptor [K04257]
100944607: olfactory receptor [K04257]
100944698: olfactory receptor [K04257]
100944702: olfactory receptor [K04257]
100944761: olfactory receptor [K04257]
100944763: olfactory receptor [K04257]
100944798: olfactory receptor [K04257]
100944817: olfactory receptor [K04257]
100944862: olfactory receptor [K04257]
100944866: olfactory receptor [K04257]
100944869: olfactory receptor [K04257]
100944907: olfactory receptor [K04257]
100944966: olfactory receptor [K04257]
100945017: olfactory receptor [K04257]
100945020: olfactory receptor [K04257]
100945024: olfactory receptor [K04257]
100945082: olfactory receptor [K04257]
100945181: olfactory receptor [K04257]
100945184: olfactory receptor [K04257]
100945229: olfactory receptor [K04257]
100945241: olfactory receptor [K04257]
100945288: olfactory receptor [K04257]
100945335: olfactory receptor [K04257]
100945342: olfactory receptor [K04257]
100945401: olfactory receptor [K04257]
100945403: olfactory receptor [K04257]
100945430: olfactory receptor [K04257]
100945446: olfactory receptor [K04257]
100945494: olfactory receptor [K04257]
100945500: olfactory receptor [K04257]
100945504: olfactory receptor [K04257]
100945546: olfactory receptor [K04257]
100945650: olfactory receptor [K04257]
100945656: olfactory receptor [K04257]
100945714: olfactory receptor [K04257]
100945716: olfactory receptor [K04257]
100945741: olfactory receptor [K04257]
100945745: olfactory receptor [K04257]
100945760: olfactory receptor [K04257]
100945808: olfactory receptor [K04257]
100945814: olfactory receptor [K04257]
100945866: olfactory receptor [K04257]
100945969: olfactory receptor [K04257]
100945976: olfactory receptor [K04257]
100946027: olfactory receptor [K04257]
100946051: olfactory receptor [K04257]
100946115: olfactory receptor [K04257]
100946121: olfactory receptor [K04257]
100946174: olfactory receptor [K04257]
100946239: olfactory receptor [K04257]
100946278: olfactory receptor [K04257]
100946327: olfactory receptor [K04257]
100946329: olfactory receptor [K04257]
100946337: olfactory receptor [K04257]
100946339: olfactory receptor [K04257]
100946381: olfactory receptor [K04257]
100946386: olfactory receptor [K04257]
100946426: olfactory receptor [K04257]
100946432: olfactory receptor [K04257]
100946436: olfactory receptor [K04257]
100946470: olfactory receptor [K04257]
100946482: olfactory receptor [K04257]
100946526: olfactory receptor [K04257]
100946552: olfactory receptor [K04257]
100946594: olfactory receptor [K04257]
100946602: olfactory receptor [K04257]
100946644: olfactory receptor [K04257]
100946655: olfactory receptor [K04257]
100946657: olfactory receptor [K04257]
100946684: olfactory receptor [K04257]
100946703: olfactory receptor [K04257]
100946709: olfactory receptor [K04257]
100946750: olfactory receptor [K04257]
100946760: olfactory receptor [K04257]
100946795: olfactory receptor [K04257]
100946807: olfactory receptor [K04257]
100946818: olfactory receptor [K04257]
100946860: olfactory receptor [K04257]
100946877: olfactory receptor [K04257]
100946909: olfactory receptor [K04257]
100946915: olfactory receptor [K04257]
100946916: olfactory receptor [K04257]
100946959: olfactory receptor [K04257]
100946969: olfactory receptor [K04257]
100946971: olfactory receptor [K04257]
100947013: olfactory receptor [K04257]
100947065: olfactory receptor [K04257]
100947069: olfactory receptor [K04257]
100947078: olfactory receptor [K04257]
100947106: olfactory receptor [K04257]
100947117: olfactory receptor [K04257]
100947156: olfactory receptor [K04257]
100947177: olfactory receptor [K04257]
100947185: olfactory receptor [K04257]
100947219: olfactory receptor [K04257]
100947279: olfactory receptor [K04257]
100947303: olfactory receptor [K04257]
100947327: olfactory receptor [K04257]
100947376: olfactory receptor [K04257]
100947381: olfactory receptor [K04257]
100947388: olfactory receptor [K04257]
100947416: olfactory receptor [K04257]
100947428: olfactory receptor [K04257]
100947494: olfactory receptor [K04257]
100947502: olfactory receptor [K04257]
100947536: olfactory receptor [K04257]
100947551: olfactory receptor [K04257]
100947595: olfactory receptor [K04257]
100947648: olfactory receptor [K04257]
100947695: olfactory receptor [K04257]
100947699: olfactory receptor [K04257]
100947705: olfactory receptor [K04257]
100947743: olfactory receptor [K04257]
100947754: olfactory receptor [K04257]
100947791: olfactory receptor [K04257]
100947849: olfactory receptor [K04257]
100947852: olfactory receptor [K04257]
100947859: olfactory receptor [K04257]
100947860: olfactory receptor [K04257]
100947944: olfactory receptor [K04257]
100947971: olfactory receptor [K04257]
100948017: olfactory receptor [K04257]
